Organism: Cucumis sativus L.
Source: MapMan bin assignment (PLAZA 5.0)

Genes assigned to this bin (3):
- CsaV3_1G032670
- CsaV3_3G037450
- CsaV3_3G037470

MapMan bin: Protein biosynthesis > ribosome biogenesis > small ribosomal subunit (SSU) > SSU proteome > component RPS14
Identifier: 17.1.3.1.15
Parent bin: Protein biosynthesis > ribosome biogenesis > small ribosomal subunit (SSU) > SSU proteome
